Organism: Comamonas piscis. Proteins placed by automatic annotation (unreviewed entries).

Sub-pathway: phosphatidylethanolamine from CDP-diacylglycerol
Step 2 of 2: phosphatidylserine decarboxylase (EC 4.1.1.65). Genes: psd (HS961_14765, A0A7G5EJ25)
  a 1,2-diacyl-sn-glycero-3-phospho-L-serine + H(+) = a 1,2-diacyl-sn-glycero-3-phosphoethanolamine + CO2 [RHEA:20828]

Pathway: phosphatidylethanolamine biosynthesis (phospholipid metabolism) in Comamonas piscis.
